Arginine biosynthesis - Roseibium aggregatum
KEGG pathway ragg00220
Organism: Roseibium aggregatum (Prokaryotes > Bacteria > Alphaproteobacteria > Roseibium)
Genes are placed on KEGG's reference pathway by orthology. The organism may not use every step.
Class: Metabolism > Amino acid metabolism

[Ornithine biosynthesis, glutamate => ornithine (module M00028, complete in this genome)]
Step 1: L-Glutamate => N-Acetyl-L-glutamate. Acetyl-CoA + L-Glutamate <=> CoA + N-Acetyl-L-glutamate (R00259, EC 2.3.1.1). Catalysed by glutamate N-acetyltransferase / amino-acid N-acetyltransferase: argJ (QUB73_04395).
Step 2: N-Acetyl-L-glutamate => N-Acetyl-L-glutamate 5-phosphate. ATP + N-Acetyl-L-glutamate <=> ADP + N-Acetyl-L-glutamate 5-phosphate (R02649, EC 2.7.2.8). Catalysed by acetylglutamate kinase: argB (QUB73_24520).
Step 3: N-Acetyl-L-glutamate 5-phosphate => N-Acetyl-L-glutamate 5-semialdehyde. N-Acetyl-L-glutamate 5-semialdehyde + Orthophosphate + NADP+ <=> N-Acetyl-L-glutamate 5-phosphate + NADPH + H+ (R03443, EC 1.2.1.38). Catalysed by N-acetyl-gamma-glutamyl-phosphate reductase: argC (QUB73_02295).
Step 4: N-Acetyl-L-glutamate 5-semialdehyde => N-Acetylornithine. N-Acetylornithine + 2-Oxoglutarate <=> N-Acetyl-L-glutamate 5-semialdehyde + L-Glutamate (R02283, EC 2.6.1.11). Catalysed by acetylornithine/N-succinyldiaminopimelate aminotransferase: QUB73_22295.
Step 5: N-Acetylornithine => L-Ornithine. N-Acetylornithine + H2O <=> Acetate + L-Ornithine (R00669, EC 3.5.1.16). Catalysed by acetylornithine deacetylase: argE (QUB73_01055), argE (QUB73_15710), QUB73_21880. Alternatively: N-Acetylornithine + L-Glutamate <=> L-Ornithine + N-Acetyl-L-glutamate (R02282, EC 2.3.1.35). Catalysed by glutamate N-acetyltransferase / amino-acid N-acetyltransferase: argJ.

[Arginine biosynthesis, ornithine => arginine (module M00844, complete in this genome)]
Step 1: Carbamoyl phosphate + L-Ornithine => L-Citrulline. Carbamoyl phosphate + L-Ornithine <=> Orthophosphate + L-Citrulline (R01398, EC 2.1.3.3). Catalysed by ornithine carbamoyltransferase: argF (QUB73_22290).
Step 2: L-Citrulline + L-Aspartate => N-(L-Arginino)succinate. ATP + L-Citrulline + L-Aspartate <=> AMP + Diphosphate + N-(L-Arginino)succinate (R01954, EC 6.3.4.5). Catalysed by argininosuccinate synthase: QUB73_03680.
Step 3: N-(L-Arginino)succinate => L-Arginine + Fumarate. N-(L-Arginino)succinate <=> Fumarate + L-Arginine (R01086, EC 4.3.2.1). Catalysed by argininosuccinate lyase: argH (QUB73_02110).

[Ornithine-ammonia cycle (module M00978, partly present)]
Step 1: Ammonia => L-Glutamine. ATP + L-Glutamate + Ammonia <=> ADP + Orthophosphate + L-Glutamine (R00253, EC 6.3.1.2). Catalysed by glutamine synthetase: QUB73_06845, glnA (QUB73_14320), QUB73_24165, QUB73_24175.
Step 2: L-Glutamine => Carbamoyl phosphate. 2 ATP + L-Glutamine + HCO3- + H2O <=> 2 ADP + Orthophosphate + L-Glutamate + Carbamoyl phosphate (R00575, EC 6.3.5.5). Catalysed by carbamoyl-phosphate synthase large subunit: carB (QUB73_08965), QUB73_29920; carbamoyl-phosphate synthase small subunit: carA (QUB73_08980).
Step 3: Carbamoyl phosphate => L-Citrulline. Reaction R01398 (argF), as in step 1 of module M00844.
Step 4: L-Citrulline => N-(L-Arginino)succinate. Reaction R01954 (QUB73_03680), as in step 2 of module M00844.
Step 5: N-(L-Arginino)succinate => L-Arginine. Reaction R01086 (argH), as in step 3 of module M00844.
Step 6: L-Arginine => CO2 + Ammonia. Reaction R13308. No gene is listed for this step.

[Further reactions]
  N-Acetyl-L-citrulline => L-Citrulline. N-Acetyl-L-citrulline + H2O <=> Acetate + L-Citrulline (R09107, EC 3.5.1.16). Catalysed by acetylornithine deacetylase: argE, QUB73_21880.
  L-Arginine => L-Ornithine + Urea. L-Arginine + H2O <=> L-Ornithine + Urea (R00551, EC 3.5.3.1). Catalysed by arginase: rocF (QUB73_01615).
  L-Glutamate <=> Ammonia. L-Glutamate + NAD+ + H2O <=> 2-Oxoglutarate + Ammonia + NADH + H+ (R00243, EC 1.4.1.2). Catalysed by glutamate dehydrogenase: QUB73_02285.
  L-Glutamine => Ammonia. L-Glutamine + H2O <=> L-Glutamate + Ammonia (R00256, EC 3.5.1.2, 6.3.5.5). Catalysed by glutaminase: QUB73_26085; carbamoyl-phosphate synthase large subunit: carB, QUB73_29920; carbamoyl-phosphate synthase small subunit: carA; phosphoribosylformylglycinamidine synthase subunit PurQ / glutaminase: purQ (QUB73_11695).
  Urea-1-carboxylate => CO2. Urea-1-carboxylate + H2O <=> 2 CO2 + 2 Ammonia (R00005, EC 3.5.1.54). Catalysed by allophanate hydrolase: atzF (QUB73_14555).
  Urea => Ammonia + HCO3-. Urea + 2 H2O <=> HCO3- + 2 Ammonia (R13420, EC 3.5.1.5). Catalysed by urease subunit alpha: ureC (QUB73_01975); urease subunit beta: QUB73_01990; urease subunit gamma: QUB73_01995.
  2-Oxoglutarate => L-Glutamate. L-Aspartate + 2-Oxoglutarate <=> Oxaloacetate + L-Glutamate (R00355, EC 2.6.1.1). Catalysed by aspartate aminotransferase: QUB73_02855, QUB73_08900.

[Modules complete in this genome]
  Ornithine biosynthesis, glutamate => ornithine (M00028)
  Arginine biosynthesis, ornithine => arginine (M00844)
